Pathway: Naphthalene degradation - Streptomyces coelicolor
KEGG pathway sco00626
Organism: Streptomyces coelicolor (Prokaryotes > Bacteria > Actinomycetota > Streptomyces)
The steps and any description are KEGG's general ones. This genome's genes are matched to them by orthology.
Class: Metabolism > Xenobiotics biodegradation and metabolism

[Reactions]
  1-Hydroxymethylnaphthalene => 1-Naphthaldehyde. 1-Hydroxymethylnaphthalene + NAD+ <=> 1-Naphthaldehyde + NADH + H+ (R06917, EC 1.1.1.1). Catalysed by S-(hydroxymethyl)glutathione dehydrogenase / alcohol dehydrogenase: SCI30A.26c (SCO1705); alcohol dehydrogenase, propanol-preferring: SCJ12.11c (SCO0199), SC9H11.16c. (SCO7362).
  (2-Naphthyl)methanol => 2-Naphthaldehyde. (2-Naphthyl)methanol + NAD+ <=> 2-Naphthaldehyde + NADH + H+ (R06927, EC 1.1.1.1). Catalysed by S-(hydroxymethyl)glutathione dehydrogenase / alcohol dehydrogenase: SCI30A.26c; alcohol dehydrogenase, propanol-preferring: SCJ12.11c, SC9H11.16c..
